Organism: Drosophila melanogaster

Inferred computationally, by protein orthology, from the curated human pathway; names of forms and residue numbers follow that pathway's proteins.

Steps, following the curated links (steps without a link are placed after those that make their inputs):

1. Formation of the Flap Intermediate
Inputs: Processive complex:Okazaki fragment complex
Outputs: Processive complex:Okazaki fragment:Flap
Compartment: nucleoplasm
Where:
  Processive complex:Okazaki fragment complex = complex of Processive complex, Okazaki fragment
  Processive complex = complex of RNA primer-DNA primer:origin duplex:PCNA, DNA Polymerase delta tetramer
  RNA primer-DNA primer:origin duplex:PCNA = complex of RNA primer-DNA primer:origin duplex, PCNA homotrimer
  RNA primer-DNA primer:origin duplex = complex of RNA primer:origin duplex:DNA polymerase alpha:primase complex, DNA primer
  RNA primer:origin duplex:DNA polymerase alpha:primase complex = complex of DNA polymerase alpha:primase, RNA primer, origin of replication
  DNA polymerase alpha:primase = complex of PRIM1:PRIM2, POLA1, POLA2
  PRIM1:PRIM2 = complex of PRIM1, PRIM2
  PCNA homotrimer = complex of 3 PCNA
  DNA Polymerase delta tetramer = complex of POLD1, Ghost homologue of POLD4, Ghost homologue of POLD3, POLD2
  Processive complex:Okazaki fragment:Flap = complex of Processive complex:Okazaki fragment complex, Flap
References, PMID: 11473323, 11724925, 7711022
Followed by: Removal of the Flap Intermediate

2. Joining of adjacent Okazaki fragments
Inputs: Okazaki fragment
Outputs: ligated okazaki fragment
Compartment: nucleoplasm
Catalysed by: DNAlig1, DNA ligase activity (EC 6.5.1)
References, PMID: 9759502, 8392066, 10959839, 9081985
Follows, from another pathway: Removal of remaining Flap

Genes (sub-pathways included) (12): DNAlig1, Dna2, Fen1, PCNA, PolA1, PolA2, PolD1, PolD2, Prim1, Prim2, RPA2, RPA3

Name of the pathway: Processive synthesis on the lagging strand
Reactome R-DME-69183

Part of: Lagging Strand Synthesis
Sub-pathways:
- Removal of the Flap Intermediate

References, PMID: 1671046